Nucleotide Salvage Pathway in Salinispira pacifica L21 RPul D2
Subsystem of EMBL GEMs Salinispira pacifica L21 RPul D2, a genome-scale metabolic model of Salinispira pacifica L21 RPul D2. It holds 87 reactions and 53 genes.
The model file names no subsystems; reactions are grouped by the subsystem or pathway that their identifiers have in BiGG, VMH, KEGG or MetaCyc, so a group may be only a fragment of its pathway.

1. Adenylate kinase (ADK1), EC 2.7.4.3
   AMP + ATP <=> 2 ADP  (cytosol)
   Genes: WP_024267465.1

2. Adentylate kinase (GTP) (ADK3), EC 2.7.4.4
   AMP + GTP <=> ADP + GDP  (cytosol)
   Genes: WP_024267465.1

3. Adenylate cyclase (ADNCYC), EC 4.6.1.1
   ATP => CAMP + Diphosphate  (cytosol)
   Genes: WP_024266467.1 or WP_024266799.1 or WP_024267108.1 or WP_024269305.1 or WP_081719617.1

4. 3',5'-cyclic-nucleotide phosphodiesterase (PDE1), EC 3.1.4.53
   CAMP + H2O => AMP + H+  (cytosol)
   Genes: WP_024266911.1 or WP_024268807.1

5. ATP amine hydrolysis (spontaneous) (ATPHs), EC 3.5.4.18
   ATP + H+ + H2O => ITP + Ammonium  (cytosol)
   Genes: none (spontaneous)

6. Adentylate kinase (ITP) (ADK4)
   AMP + ITP <=> ADP + IDP  (cytosol)
   Genes: WP_024267465.1

7. Nucleoside-triphosphatase (ITP) (NTP10), EC 3.6.1.5
   H2O + ITP => H+ + IDP + Phosphate  (cytosol)
   Genes: WP_024268178.1

8. Nucleoside triphosphate pyrophosphorylase (itp) (NTPP9), EC 3.6.1.8
   H2O + ITP => H+ + IMP + Diphosphate  (cytosol)
   Genes: WP_024268764.1 or WP_081719538.1

9. 5'-nucleotidase (IMP) (NTD11), EC 3.1.3.5
   H2O + IMP => Inosine + Phosphate  (cytosol)
   Genes: WP_024267708.1 or WP_024268397.1 or WP_041401143.1

10. Purine-nucleoside phosphorylase (Inosine) (PUNP5), EC 2.4.2.15
   Inosine + Phosphate <=> Hypoxanthine + Alpha-D-Ribose 1-phosphate  (cytosol)
   Genes: WP_024267277.1 or WP_024267616.1

11. Hypoxanthine phosphoribosyltransferase (Hypoxanthine) (HXPRT), EC 2.4.2.8
   Hypoxanthine + 5-Phospho-alpha-D-ribose 1-diphosphate => IMP + Diphosphate  (cytosol)
   Genes: WP_041401410.1

12. Purine-nucleoside phosphorylase (Deoxyinosine) (PUNP6), EC 2.4.2.4
   Deoxyinosine + Phosphate <=> 2-Deoxy-D-ribose 1-phosphate + Hypoxanthine  (cytosol)
   Genes: WP_024267277.1 or WP_024267616.1

13. Deoxyuridine phosphorylase (DURIPP), EC 2.4.2.4
   Deoxyuridine + Phosphate <=> 2-Deoxy-D-ribose 1-phosphate + Uracil  (cytosol)
   Genes: WP_024267616.1 or WP_024267943.1

14. Purine-nucleoside phosphorylase (Deoxyadenosine) (PUNP2), EC 2.4.2.1
   Deoxyadenosine + Phosphate <=> 2-Deoxy-D-ribose 1-phosphate + Adenine  (cytosol)
   Genes: WP_024267277.1 or WP_024267616.1

15. Purine-nucleoside phosphorylase (Deoxyguanosine) (PUNP4), EC 2.4.2.4
   Deoxyguanosine + Phosphate <=> 2-Deoxy-D-ribose 1-phosphate + Guanine  (cytosol)
   Genes: WP_024267277.1 or WP_024267616.1

16. Thymidine phosphorylase (TMDPP), EC 2.4.2.4
   Phosphate + Thymidine <=> 2-Deoxy-D-ribose 1-phosphate + Thymine  (cytosol)
   Genes: WP_024267943.1

17. Guanine phosphoribosyltransferase (GUAPRT), EC 2.4.2.8
   Guanine + 5-Phospho-alpha-D-ribose 1-diphosphate => GMP + Diphosphate  (cytosol)
   Genes: WP_041401410.1 or WP_041402392.1

18. 5'-nucleotidase (GMP) (NTD9), EC 3.1.3.5
   GMP + H2O => Guanosine + Phosphate  (cytosol)
   Genes: WP_024267708.1 or WP_024269602.1 or WP_041401143.1

19. Purine-nucleoside phosphorylase (Guanosine) (PUNP3), EC 2.4.2.15
   Guanosine + Phosphate <=> Guanine + Alpha-D-Ribose 1-phosphate  (cytosol)
   Genes: WP_024267277.1 or WP_024267616.1

20. Purine-nucleoside phosphorylase (Adenosine) (PUNP1), EC 2.4.2.1
   Adenosine + Phosphate <=> Adenine + Alpha-D-Ribose 1-phosphate  (cytosol)
   Genes: WP_024267277.1 or WP_024267616.1

21. Adenine phosphoribosyltransferase (ADPT), EC 2.4.2.8
   Adenine + 5-Phospho-alpha-D-ribose 1-diphosphate => AMP + Diphosphate  (cytosol)
   Genes: WP_041402392.1

22. Purine-nucleoside phosphorylase (Xanthosine) (PUNP7), EC 2.4.2.1
   Phosphate + Xanthosine <=> Alpha-D-Ribose 1-phosphate + Xanthine  (cytosol)
   Genes: WP_024267277.1 or WP_024267616.1

23. Pyrimidine-nucleoside phosphorylase (uracil) (PYNP2r), EC 2.4.2.3
   Phosphate + Uridine <=> Alpha-D-Ribose 1-phosphate + Uracil  (cytosol)
   Genes: WP_024267943.1

24. Uracil phosphoribosyltransferase (UPPRT), EC 2.4.2.9
   5-Phospho-alpha-D-ribose 1-diphosphate + Uracil => Diphosphate + UMP  (cytosol)
   Genes: WP_024267462.1

25. 5'-nucleotidase (UMP) (NTD2), EC 3.1.3.5
   H2O + UMP => Phosphate + Uridine  (cytosol)
   Genes: WP_024267708.1 or WP_024267895.1 or WP_024268397.1 or WP_024269602.1 or WP_041401143.1 or WP_053335527.1

26. Uridine kinase  ATPUridine (URIK1), EC 2.7.1.48
   ATP + Uridine => ADP + H+ + UMP  (cytosol)
   Genes: WP_024267715.1 or WP_024269061.1

27. UMP kinase (UMPK), EC 2.7.4.4
   ATP + UMP <=> ADP + UDP  (cytosol)
   Genes: WP_024268969.1 or WP_041400958.1

28. Uridine kinase (GTP:Uridine) (URIK2), EC 2.7.1.48
   GTP + Uridine => GDP + H+ + UMP  (cytosol)
   Genes: WP_024267715.1 or WP_024269061.1

29. Xanthine phosphoribosyltransferase (XPPT), EC 2.4.2.8
   5-Phospho-alpha-D-ribose 1-diphosphate + Xanthine => Diphosphate + Xanthosine 5'-phosphate  (cytosol)
   Genes: WP_041401410.1

30. 5'-nucleotidase (XMP) (NTD10), EC 3.1.3.5
   H2O + Xanthosine 5'-phosphate => Phosphate + Xanthosine  (cytosol)
   Genes: WP_024267708.1 or WP_024268397.1 or WP_024269602.1 or WP_041401143.1

31. Cytidylate kinase (CMP) (CYTK1), EC 2.7.4.25
   ATP + CMP <=> ADP + CDP  (cytosol)
   Genes: WP_024268969.1

32. Nucleoside-diphosphate kinase (ATP:CDP) (NDPK3), EC 2.7.4.6
   ATP + CDP <=> ADP + CTP  (cytosol)
   Genes: WP_024266675.1 or WP_024267465.1

33. Nucleoside-triphosphatase (CTP) (NTP5), EC 3.6.1.5
   CTP + H2O => CDP + H+ + Phosphate  (cytosol)
   Genes: WP_024268178.1

34. Ribonucleoside-diphosphate reductase (CDP) (RNDR3), EC 1.17.4.1
   CDP + Reduced thioredoxin => DCDP + H2O + Oxidized thioredoxin  (cytosol)
   Genes: WP_024266575.1 or (WP_024269547.1 and WP_024269548.1)

35. Cytidylate kinase (dCMP) (CYTK2), EC 2.7.4.25
   ATP + DCMP <=> ADP + DCDP  (cytosol)
   Genes: WP_024268969.1

36. Nucleoside-diphosphate kinase (ATP:dCDP) (NDPK7), EC 2.7.4.6
   ATP + DCDP <=> ADP + DCTP  (cytosol)
   Genes: WP_024266675.1 or WP_024267465.1

37. DCTP deaminase (DCTPD), EC 3.5.4.13
   DCTP + H+ + H2O => DUTP + Ammonium  (cytosol)
   Genes: WP_024268682.1

38. DUTP diphosphatase (DUTPDP), EC 3.6.1.23
   DUTP + H2O => DUMP + H+ + Diphosphate  (cytosol)
   Genes: WP_024268101.1 or WP_081719538.1

39. 5'-nucleotidase (dUMP) (NTD1), EC 3.1.3.89
   DUMP + H2O => Deoxyuridine + Phosphate  (cytosol)
   Genes: WP_024267708.1 or WP_024267895.1 or WP_024268397.1 or WP_024269602.1

40. Thymidylate synthase (TMDS), EC 2.1.1.45
   DUMP + 5,10-Methylenetetrahydrofolate => 7,8-Dihydrofolate + DTMP  (cytosol)
   Genes: WP_041402669.1

41. DTMP kinase (DTMPK), EC 2.7.4.9
   ATP + DTMP <=> ADP + DTDP  (cytosol)
   Genes: WP_024268117.1

42. Nucleoside-diphosphate kinase (ATP:dTDP) (NDPK4), EC 2.7.4.6
   ATP + DTDP <=> ADP + DTTP  (cytosol)
   Genes: WP_024266675.1 or WP_024267465.1

43. Nucleoside triphosphate pyrophosphorylase (dttp) (NTPP7), EC 3.6.1.19
   DTTP + H2O => DTMP + H+ + Diphosphate  (cytosol)
   Genes: WP_081719538.1

44. 5'-nucleotidase (dTMP) (NTD5), EC 3.1.3.89
   DTMP + H2O => Phosphate + Thymidine  (cytosol)
   Genes: WP_024267708.1 or WP_024267895.1 or WP_024268397.1 or WP_024269602.1

45. Thymidine kinase (ATP:thymidine) (TMDK1), EC 2.7.1.21
   ATP + Thymidine => ADP + DTMP + H+  (cytosol)
   Genes: WP_024268117.1

46. Uridylate kinase (dUMP) (URIDK2r), EC 2.7.4.9
   ATP + DUMP <=> ADP + DUDP  (cytosol)
   Genes: WP_024268117.1 or WP_041400958.1

47. Nucleoside-diphosphate kinase (ATP:dUDP) (NDPK6), EC 2.7.4.6
   ATP + DUDP <=> ADP + DUTP  (cytosol)
   Genes: WP_024266675.1 or WP_024267465.1

48. Nucleoside triphosphate pyrophosphorylase (dctp) (NTPP3), EC 3.6.1.65
   DCTP + H2O => DCMP + H+ + Diphosphate  (cytosol)
   Genes: WP_081719538.1

49. 5'-nucleotidase (dCMP) (NTD3), EC 3.1.3.89
   DCMP + H2O => Deoxycytidine + Phosphate  (cytosol)
   Genes: WP_024267708.1 or WP_024268397.1 or WP_024269602.1

50. Nucleoside triphosphate pyrophosphorylase (ctp) (NTPP4), EC 3.6.1.8
   CTP + H2O => CMP + H+ + Diphosphate  (cytosol)
   Genes: WP_081719538.1

51. Ribonucleoside triphosphate reductase  CTP (RNTR3), EC 1.17.4.2
   CTP + Reduced thioredoxin => DCTP + H2O + Oxidized thioredoxin  (cytosol)
   Genes: WP_024269549.1

52. Ribonucleoside-triphosphate reductase (CTP) (flavodoxin) (RNTR3c2)
   CTP + 2 Flavodoxin reduced + 2 H+ => DCTP + 2 Flavodoxin semi oxidized + H2O  (cytosol)

53. Diguanylate cyclase (DGUNC)
   2 GTP => 2 Diphosphate + Cyclic diguanosine monophosphate  (cytosol)
   Genes: WP_024266793.1 or WP_024267094.1 or WP_024268605.1 or WP_024268941.1 or WP_024269289.1 or WP_024269339.1 or WP_024269435.1 or WP_053335659.1 or WP_081719532.1

54. GTP diphosphohydrolase (GTPH1), EC 3.6.1.5
   GTP + 2 H2O => GMP + 2 H+ + 2 Phosphate  (cytosol)
   Genes: WP_024268477.1

55. GTP amine hydrolysis (spontaneous) (GTPHs)
   GTP + H+ + H2O => Ammonium + XTP  (cytosol)
   Genes: none (spontaneous)

56. Nucleoside triphosphate pyrophosphorylase (xtp) (NTPP11), EC 3.6.1.66
   H2O + XTP => H+ + Diphosphate + Xanthosine 5'-phosphate  (cytosol)
   Genes: WP_024268764.1

57. Guanylate cyclase (GUACYC), EC 4.6.1.2
   GTP => 3',5'-Cyclic GMP + Diphosphate  (cytosol)
   Genes: WP_024269305.1 or WP_081719617.1

58. 3',5'-cyclic-nucleotide phosphodiesterase (PDE4), EC 3.1.4.35
   3',5'-Cyclic GMP + H2O => GMP + H+  (cytosol)
   Genes: WP_024266911.1

59. Linear diguanylate phosphodiesterase (LDGUNPD)
   H2O + 5-Phosphoguanylyl(3->5)guanosine => 2 GMP + H+  (cytosol)

60. Nucleoside-diphosphate kinase (ATP:GDP) (NDPK1), EC 2.7.4.6
   ATP + GDP <=> ADP + GTP  (cytosol)
   Genes: WP_024266675.1 or WP_024267465.1

61. Nucleoside-diphosphate kinase (ATP:UDP) (NDPK2), EC 2.7.4.6
   ATP + UDP <=> ADP + UTP  (cytosol)
   Genes: WP_024266675.1 or WP_024267465.1

62. Nucleoside triphosphate pyrophosphorylase (utp) (NTPP8), EC 3.6.1.8
   H2O + UTP => H+ + Diphosphate + UMP  (cytosol)
   Genes: WP_081719538.1

63. Ribonucleoside triphosphate reductase  UTP (RNTR4), EC 1.17.4.2
   Reduced thioredoxin + UTP => DUTP + H2O + Oxidized thioredoxin  (cytosol)
   Genes: WP_024269549.1

64. Nicotinate-nucleotide adenylyltransferase (NNATr), EC 2.7.7.18
   ATP + H+ + Nicotinate D-ribonucleotide <=> Deamino-NAD+ + Diphosphate  (cytosol)
   Genes: WP_041401290.1

65. 5'-nucleotidase (CMP) (NTD4), EC 3.1.3.91
   CMP + H2O => Cytidine + Phosphate  (cytosol)
   Genes: WP_024267708.1 or WP_024268397.1 or WP_024269602.1 or WP_041401143.1 or WP_053335527.1

66. Cytidine deaminase (CYTD), EC 3.5.4.5
   Cytidine + H+ + H2O => Ammonium + Uridine  (cytosol)
   Genes: WP_024267209.1

67. ATP:cytidine 5'-phosphotransferase (CYTDK1), EC 2.7.1.48
   ATP + Cytidine => ADP + CMP + H+  (cytosol)
   Genes: WP_024269061.1

68. Cytidine kinase (GTP) (CYTDK2), EC 2.7.1.48
   Cytidine + GTP => CMP + GDP + H+  (cytosol)
   Genes: WP_024267715.1 or WP_024269061.1

69. 5'-nucleotidase (AMP) (NTD7), EC 3.1.3.5
   AMP + H2O => Adenosine + Phosphate  (cytosol)
   Genes: WP_024267708.1 or WP_024268397.1 or WP_024269602.1 or WP_041401143.1

70. Adenosine deaminase (ADA), EC 3.5.4.4
   Adenosine + H+ + H2O => Inosine + Ammonium  (cytosol)
   Genes: WP_024267910.1 or WP_024269726.1

71. Adenosine kinase (ADNK1), EC 2.7.1.74
   Adenosine + ATP => ADP + AMP + H+  (cytosol)
   Genes: WP_024267465.1 or WP_024269335.1

72. Nucleoside-triphosphatase (GTP) (NTP3), EC 3.6.5.6
   GTP + H2O => GDP + H+ + Phosphate  (cytosol)
   Genes: WP_024268178.1

73. Nucleoside triphosphate pyrophosphorylase (gtp) (NTPP2), EC 3.6.1.8
   GTP + H2O => GMP + H+ + Diphosphate  (cytosol)
   Genes: WP_024267545.1 or WP_081719538.1

74. Nucleoside triphosphate pyrophosphorylase (atp) (NTPP6), EC 3.6.1.8
   ATP + H2O => AMP + H+ + Diphosphate  (cytosol)
   Genes: WP_081719538.1

75. Ribonucleoside-diphosphate reductase (ADP) (RNDR1), EC 1.17.4.1
   ADP + Reduced thioredoxin => DADP + H2O + Oxidized thioredoxin  (cytosol)
   Genes: WP_024266575.1 or (WP_024269547.1 and WP_024269548.1)

76. Deoxyadenylate kinase (DADK), EC 2.7.4.3
   ATP + DAMP <=> ADP + DADP  (cytosol)
   Genes: WP_024266453.1 or WP_024267465.1

77. Nucleoside-diphosphate kinase (ATP:dADP) (NDPK8), EC 2.7.4.6
   ATP + DADP <=> ADP + DATP  (cytosol)
   Genes: WP_024266675.1 or WP_024267465.1

78. Nucleoside triphosphate pyrophosphorylase (datp) (NTPP5), EC 3.6.1.19
   DATP + H2O => DAMP + H+ + Diphosphate  (cytosol)
   Genes: WP_081719538.1

79. 5'-nucleotidase (dAMP) (NTD6), EC 3.1.3.89
   DAMP + H2O => Deoxyadenosine + Phosphate  (cytosol)
   Genes: WP_024267708.1 or WP_024268397.1 or WP_024269602.1

80. Deoxyadenosine deaminase (DADA), EC 3.5.4.4
   Deoxyadenosine + H+ + H2O => Deoxyinosine + Ammonium  (cytosol)
   Genes: WP_024267910.1 or WP_024269726.1

81. Ribonucleoside-diphosphate reductase (GDP) (RNDR2), EC 1.17.4.1
   GDP + Reduced thioredoxin => DGDP + H2O + Oxidized thioredoxin  (cytosol)
   Genes: WP_024266575.1 or (WP_024269547.1 and WP_024269548.1)

82. Nucleoside-diphosphate kinase (ATP:dGDP) (NDPK5), EC 2.7.4.6
   ATP + DGDP <=> ADP + DGTP  (cytosol)
   Genes: WP_024266675.1 or WP_024267465.1

83. Nucleoside triphosphate pyrophosphorylase (dgtp) (NTPP1), EC 3.6.1.19
   DGTP + H2O => DGMP + H+ + Diphosphate  (cytosol)
   Genes: WP_024267545.1 or WP_081719538.1

84. 5'-nucleotidase (dGMP) (NTD8), EC 3.1.3.89
   DGMP + H2O => Deoxyguanosine + Phosphate  (cytosol)
   Genes: WP_024267708.1 or WP_024268397.1 or WP_024269602.1

85. Ribonucleoside-diphosphate reductase (UDP) (RNDR4), EC 1.17.4.1
   Reduced thioredoxin + UDP => DUDP + H2O + Oxidized thioredoxin  (cytosol)
   Genes: WP_024266575.1 or (WP_024269547.1 and WP_024269548.1)

86. Ribonucleoside triphosphate reductase  ATP (RNTR1), EC 1.17.4.2
   ATP + Reduced thioredoxin => DATP + H2O + Oxidized thioredoxin  (cytosol)
   Genes: WP_024269549.1

87. Ribonucleoside triphosphate reductase  GTP (RNTR2), EC 1.17.4.2
   GTP + Reduced thioredoxin => DGTP + H2O + Oxidized thioredoxin  (cytosol)
   Genes: WP_024269549.1